Pathway: Pyrimidine metabolism - Sodalis praecaptivus
KEGG pathway sod00240
Organism: Sodalis praecaptivus (Prokaryotes > Bacteria > Enterobacteria > Sodalis)
The steps and any description are KEGG's general ones. This genome's genes are matched to them by orthology.
Class: Metabolism > Nucleotide metabolism

De novo pyrimidine biosynthesis, glutamine (+ PRPP) => UMP (module M00051, complete in this genome):
1. L-Glutamine => Carbamoyl phosphate. 2 ATP + L-Glutamine + HCO3- + H2O <=> 2 ADP + Orthophosphate + L-Glutamate + Carbamoyl phosphate (R00575, EC 6.3.5.5). Catalysed by carbamoyl-phosphate synthase large subunit: carB (Sant_3389); carbamoyl-phosphate synthase small subunit: carA (Sant_3390).
2. Carbamoyl phosphate => N-Carbamoyl-L-aspartate. Carbamoyl phosphate + L-Aspartate <=> Orthophosphate + N-Carbamoyl-L-aspartate (R01397, EC 2.1.3.2). Catalysed by aspartate carbamoyltransferase catalytic subunit: pyrB (Sant_3831); aspartate carbamoyltransferase regulatory subunit: pyrI (Sant_3832).
3. N-Carbamoyl-L-aspartate <=> (S)-Dihydroorotate. (S)-Dihydroorotate + H2O <=> N-Carbamoyl-L-aspartate (R01993, EC 3.5.2.3). Catalysed by dihydroorotase: Sant_2345, pyrC (Sant_2487).
4. (S)-Dihydroorotate <=> Orotate. (S)-Dihydroorotate + Quinone <=> Orotate + Hydroquinone (R01868, EC 1.3.5.2). Catalysed by dihydroorotate dehydrogenase: pyrD (Sant_2609).
5. Orotate + 5-Phospho-alpha-D-ribose 1-diphosphate <=> Orotidine 5'-phosphate. Orotidine 5'-phosphate + Diphosphate <=> Orotate + 5-Phospho-alpha-D-ribose 1-diphosphate (R01870, EC 2.4.2.10). Catalysed by orotate phosphoribosyltransferase: pyrE (Sant_4023).
6. Orotidine 5'-phosphate => UMP. Orotidine 5'-phosphate <=> UMP + CO2 (R00965, EC 4.1.1.23). Catalysed by orotidine-5'-phosphate decarboxylase: pyrF (Sant_1875).

Pyrimidine deoxyribonucleotide biosynthesis, UDP => dTTP (module M00938, complete in this genome):
1. UDP => dUDP. dUDP + Thioredoxin disulfide + H2O <=> Thioredoxin + UDP (R02018, EC 1.17.4.1). Catalysed by ribonucleoside-diphosphate reductase alpha chain: nrdA (Sant_1367), nrdE (Sant_0949); ribonucleoside-diphosphate reductase beta chain: nrdB (Sant_1366), nrdF (Sant_0948).
2. dUDP <=> dUTP. ATP + dUDP <=> ADP + dUTP (R02331, EC 2.7.4.6). Catalysed by nucleoside-diphosphate kinase: ndk (Sant_1129).
3. dUTP => dUMP. dUTP + H2O <=> dUMP + Diphosphate (R02100, EC 3.6.1.23). Catalysed by dUTP diphosphatase: dut (Sant_4021).
4. dUMP => dTMP. dUMP + 5,10-Methylenetetrahydrofolate <=> Dihydrofolate + dTMP (R02101, EC 2.1.1.45). Catalysed by thymidylate synthase: thyA (Sant_0855).
5. dTMP => dTDP. ATP + dTMP <=> ADP + dTDP (R02094, EC 2.7.4.9). Catalysed by dTMP kinase: tmk (Sant_2473).
6. dTDP <=> dTTP. ATP + dTDP <=> ADP + dTTP (R02093, EC 2.7.4.6). Catalysed by nucleoside-diphosphate kinase: ndk.

Pyrimidine ribonucleotide biosynthesis, UMP => UDP/UTP,CDP/CTP (module M00052, complete in this genome):
1. UMP <=> UDP. ATP + UMP <=> ADP + UDP (R00158, EC 2.7.4.22). Catalysed by uridylate kinase: pyrH (Sant_0898).
2. UDP <=> UTP. ATP + UDP <=> ADP + UTP (R00156, EC 2.7.4.6). Catalysed by nucleoside-diphosphate kinase: ndk.
3. UTP => CTP. ATP + UTP + Ammonia <=> ADP + Orthophosphate + CTP (R00571, EC 6.3.4.2). Catalysed by CTP synthase: pyrG (Sant_3262). Alternatively: ATP + UTP + L-Glutamine + H2O <=> ADP + Orthophosphate + CTP + L-Glutamate (R00573, EC 6.3.4.2). Catalysed by CTP synthase: pyrG.
4. CTP <=> CDP. ATP + CDP <=> ADP + CTP (R00570, EC 2.7.4.6). Catalysed by nucleoside-diphosphate kinase: ndk.

Deoxyribonucleotide biosynthesis, ADP/GDP/CDP/UDP => dATP/dGTP/dCTP/dUTP (module M00053, complete in this genome):
1. ADP => dADP. dADP + Thioredoxin disulfide + H2O <=> Thioredoxin + ADP (R02017, EC 1.17.4.1). Catalysed by ribonucleoside-diphosphate reductase alpha chain: nrdA, nrdE; ribonucleoside-diphosphate reductase beta chain: nrdB, nrdF.
2. dADP => dATP. ATP + dADP <=> ADP + dATP (R01137, EC 2.7.4.6). Catalysed by nucleoside-diphosphate kinase: ndk.
3. New starting compound: GDP => dGDP. dGDP + Thioredoxin disulfide + H2O <=> GDP + Thioredoxin (R02019, EC 1.17.4.1). Catalysed by ribonucleoside-diphosphate reductase alpha chain: nrdA, nrdE; ribonucleoside-diphosphate reductase beta chain: nrdB, nrdF.
4. dGDP => dGTP. ATP + dGDP <=> ADP + dGTP (R01857, EC 2.7.4.6). Catalysed by nucleoside-diphosphate kinase: ndk.
5. New starting compound: CDP => dCDP. dCDP + Thioredoxin disulfide + H2O <=> Thioredoxin + CDP (R02024, EC 1.17.4.1). Catalysed by ribonucleoside-diphosphate reductase alpha chain: nrdA, nrdE; ribonucleoside-diphosphate reductase beta chain: nrdB, nrdF.
6. dCDP <=> dCTP. ATP + dCDP <=> ADP + dCTP (R02326, EC 2.7.4.6). Catalysed by nucleoside-diphosphate kinase: ndk.
7. New starting compound: UDP => dUDP. Reaction R02018 (nrdA, nrdE, nrdB, nrdF), as in step 1 of module M00938.
8. dUDP <=> dUTP. Reaction R02331 (ndk), as in step 2 of module M00938.

Further reactions:
  3-Ureidopropionate => beta-Alanine. 3-Ureidopropionate + H2O <=> beta-Alanine + CO2 + Ammonia (R00905, EC 3.5.1.6). Catalysed by beta-ureidopropionase / N-carbamoyl-L-amino-acid hydrolase: Sant_P0040, Sant_1760, Sant_P0347.
  (R)-3-Ureidoisobutyrate => (R)-3-Amino-2-methylpropanoate. (R)-3-Ureidoisobutyrate + H2O <=> (R)-3-Amino-2-methylpropanoate + CO2 + Ammonia (R04666, EC 3.5.1.6). Catalysed by beta-ureidopropionase / N-carbamoyl-L-amino-acid hydrolase: Sant_P0040, Sant_1760, Sant_P0347.
  3-Oxopropanoate => 3-Hydroxypropanoate. 3-Hydroxypropanoate + NADP+ <=> 3-Oxopropanoate + NADPH + H+ (R09289, EC 1.1.1.-). Catalysed by 3-hydroxy acid dehydrogenase / malonic semialdehyde reductase: Sant_1995.
  Uracil => UMP. UMP + Diphosphate <=> Uracil + 5-Phospho-alpha-D-ribose 1-diphosphate (R00966, EC 2.4.2.9). Catalysed by uracil phosphoribosyltransferase: upp (Sant_1204).
  UMP => Uridine. UMP + H2O <=> Uridine + Orthophosphate (R00963, EC 3.1.3.5). Catalysed by 5'/3'-nucleotidase: surE (Sant_3245).
  Uridine => UMP. ATP + Uridine <=> ADP + UMP (R00964, EC 2.7.1.48). Catalysed by uridine kinase: udk (Sant_1446).
  UMP => Uracil. UMP + H2O <=> Uracil + D-Ribose 5-phosphate (R12955, EC 3.2.2.10). Catalysed by pyrimidine/purine-5'-nucleotide nucleosidase: ygdH (Sant_0885).
  Uridine => UMP. UTP + Uridine <=> UDP + UMP (R00967). Catalysed by uridine kinase: udk.
  Uridine => UMP. GTP + Uridine <=> GDP + UMP (R00968, EC 2.7.1.48). Catalysed by uridine kinase: udk.
  Uridine => UMP. ITP + Uridine <=> IDP + UMP (R00970). Catalysed by uridine kinase: udk.
  Uridine <=> Uracil. Uridine + Orthophosphate <=> Uracil + alpha-D-Ribose 1-phosphate (R01876, EC 2.4.2.2, 2.4.2.3). Catalysed by uridine phosphorylase: udp (Sant_0246); purine/pyrimidine-nucleoside phosphorylase: Sant_3047.
  Uridine => UMP. dGTP + Uridine <=> dGDP + UMP (R01880). Catalysed by uridine kinase: udk.
  Uridine => UMP. dTTP + Uridine <=> dTDP + UMP (R02097). Catalysed by uridine kinase: udk.
  Uridine => UMP. dCTP + Uridine <=> dCDP + UMP (R02327). Catalysed by uridine kinase: udk.
  Uridine => UMP. dUTP + Uridine <=> dUDP + UMP (R02332). Catalysed by uridine kinase: udk.
  dUMP => dUDP. ATP + dUMP <=> ADP + dUDP (R02098, EC 2.7.4.9). Catalysed by dTMP kinase: tmk.
  dUMP => Deoxyuridine. dUMP + H2O <=> Deoxyuridine + Orthophosphate (R02102, EC 3.1.3.5, 3.1.3.89). Catalysed by 5'/3'-nucleotidase: surE; 5'-deoxynucleotidase: yfbR (Sant_1339).
  Deoxyuridine => dUMP. ATP + Deoxyuridine <=> ADP + dUMP (R02099, EC 2.7.1.21). Catalysed by thymidine kinase: tdk (Sant_1833).
  Deoxyuridine <=> Uracil. Deoxyuridine + Orthophosphate <=> Uracil + 2-Deoxy-D-ribose 1-phosphate (R02484, EC 2.4.2.3, 2.4.2.4). Catalysed by uridine phosphorylase: udp; thymidine phosphorylase: deoA (Sant_3426).
  dTMP => Thymidine. dTMP + H2O <=> Thymidine + Orthophosphate (R01569, EC 3.1.3.5, 3.1.3.89). Catalysed by 5'/3'-nucleotidase: surE; 5'-deoxynucleotidase: yfbR.
  Thymidine => dTMP. ATP + Thymidine <=> ADP + dTMP (R01567, EC 2.7.1.21). Catalysed by thymidine kinase: tdk.
  dTMP => Thymine. dTMP + H2O <=> Thymine + 2-Deoxy-D-ribose 1-phosphate (R12956, EC 3.2.2.10). Catalysed by pyrimidine/purine-5'-nucleotide nucleosidase: ygdH.
  Thymidine <=> Thymine + 2-Deoxy-D-ribose 1-phosphate. Thymidine + Orthophosphate <=> Thymine + 2-Deoxy-D-ribose 1-phosphate (R01570, EC 2.4.2.2, 2.4.2.4). Catalysed by thymidine phosphorylase: deoA; purine/pyrimidine-nucleoside phosphorylase: Sant_3047.
  dTTP => dTMP. dTTP + H2O <=> dTMP + Diphosphate (R11323, EC 3.6.1.9, 3.6.1.-). Catalysed by nucleoside triphosphate diphosphatase: mazG (Sant_3263); nucleoside triphosphate pyrophosphatase: yhdE (Sant_0504).
  UTP => UMP. UTP + H2O <=> UMP + Diphosphate (R00662, EC 3.6.1.9, 3.6.1.-). Catalysed by nucleoside triphosphate diphosphatase: mazG; nucleoside triphosphate pyrophosphatase: yhdE; UTP pyrophosphatase: Sant_1012.
  UTP => dUTP. UTP + Formate <=> dUTP + CO2 + H2O (R11635, EC 1.1.98.6). Catalysed by ribonucleoside-triphosphate reductase (formate): Sant_3837.
  CTP => CMP. CTP + H2O <=> CMP + Diphosphate (R00515, EC 3.6.1.65, 3.6.1.9, 3.6.1.-). Catalysed by nucleoside triphosphate diphosphatase: mazG; nucleoside triphosphate pyrophosphatase: yhdE; (d)CTP diphosphatase: nudG (Sant_1823).
  CMP => Cytosine. CMP + H2O <=> Cytosine + D-Ribose 5-phosphate (R00510, EC 3.2.2.10). Catalysed by pyrimidine/purine-5'-nucleotide nucleosidase: ygdH.
  Cytosine => Uracil. Cytosine + H2O <=> Uracil + Ammonia (R00974, EC 3.5.4.1). Catalysed by cytosine/creatinine deaminase: Sant_0390.
  Cytosine <=> Cytidine. Cytidine + Orthophosphate <=> Cytosine + alpha-D-Ribose 1-phosphate (R02296, EC 2.4.2.2). Catalysed by purine/pyrimidine-nucleoside phosphorylase: Sant_3047.
  Cytidine => CMP. ATP + Cytidine <=> ADP + CMP (R00513, EC 2.7.1.48). Catalysed by uridine kinase: udk.
  CMP => Cytidine. CMP + H2O <=> Cytidine + Orthophosphate (R00511, EC 3.1.3.5). Catalysed by 5'/3'-nucleotidase: surE.
  Cytidine => CMP. UTP + Cytidine <=> UDP + CMP (R00516). Catalysed by uridine kinase: udk.
  CMP <=> CDP. ATP + CMP <=> ADP + CDP (R00512, EC 2.7.4.25). Catalysed by CMP/dCMP kinase: cmk (Sant_2632).
  dCTP => dCMP. dCTP + H2O <=> dCMP + Diphosphate (R01668, EC 3.6.1.65). Catalysed by (d)CTP diphosphatase: nudG.
  dCMP => Deoxycytidine. dCMP + H2O <=> Deoxycytidine + Orthophosphate (R01664, EC 3.1.3.5, 3.1.3.89). Catalysed by 5'/3'-nucleotidase: surE; 5'-deoxynucleotidase: yfbR.
  dCMP <=> dCDP. ATP + dCMP <=> ADP + dCDP (R01665, EC 2.7.4.25). Catalysed by CMP/dCMP kinase: cmk.
  2'-Deoxy-5-hydroxymethylcytidine-5'-diphosphate => 2'-Deoxy-5-hydroxymethylcytidine-5'-triphosphate. 2'-Deoxy-5-hydroxymethylcytidine-5'-diphosphate + ATP <=> 2'-Deoxy-5-hydroxymethylcytidine-5'-triphosphate + ADP (R00139, EC 2.7.4.6). Catalysed by nucleoside-diphosphate kinase: ndk.
  Deoxycytidine => Deoxyuridine. Deoxycytidine + H2O <=> Deoxyuridine + Ammonia (R02485, EC 3.5.4.5). Catalysed by cytidine deaminase: cdd (Sant_1438).
  dCTP => dUTP. dCTP + H2O <=> dUTP + Ammonia (R02325, EC 3.5.4.13). Catalysed by dCTP deaminase: dcd (Sant_1447).
  Cytidine => CMP. GTP + Cytidine <=> GDP + CMP (R00517, EC 2.7.1.48). Catalysed by uridine kinase: udk.
  Cytidine => CMP. dATP + Cytidine <=> dADP + CMP (R01548). Catalysed by uridine kinase: udk.
  Cytidine => Uridine. Cytidine + H2O <=> Uridine + Ammonia (R01878, EC 3.5.4.5). Catalysed by cytidine deaminase: cdd.
  Cytidine => CMP. dGTP + Cytidine <=> dGDP + CMP (R02091). Catalysed by uridine kinase: udk.
  Cytidine => CMP. dCTP + Cytidine <=> dCDP + CMP (R02371). Catalysed by uridine kinase: udk.
  Cytidine => CMP. dUTP + Cytidine <=> dUDP + CMP (R02372). Catalysed by uridine kinase: udk.
  CTP => dCTP. CTP + Formate <=> dCTP + CO2 + H2O (R11636, EC 1.1.98.6). Catalysed by ribonucleoside-triphosphate reductase (formate): Sant_3837.
  5-Methylcytosine => Thymine. 5-Methylcytosine + H2O <=> Thymine + Ammonia (R01411, EC 3.5.4.1). Catalysed by cytosine/creatinine deaminase: Sant_0390.
  3'-UMP => Uridine. 3'-UMP + H2O <=> Uridine + Orthophosphate (R01877, EC 3.1.3.6). Catalysed by 5'/3'-nucleotidase: surE.
  3'-CMP => Cytidine. 3'-CMP + H2O <=> Cytidine + Orthophosphate (R02370, EC 3.1.3.6). Catalysed by 5'/3'-nucleotidase: surE.

Compounds on the reference map, across all species:
UDP; DNA; RNA; CMP; CTP; L-Glutamine; UTP; Urea; beta-Alanine; UMP; Uracil; CDP; 5-Phospho-alpha-D-ribose 1-diphosphate; Carbamoyl phosphate; Thymine; Thymidine; 3-Oxopropanoate; dCMP; Orotate; Uridine; (S)-Dihydroorotate; dTDP; dTMP; dUMP; Cytosine; Malonate; 5,6-Dihydrouracil; N-Carbamoyl-L-aspartate; dCTP; dTTP; dUTP; Cytidine; Deoxyuridine; 2-Deoxy-D-ribose 1-phosphate; dCDP; Barbiturate; Deoxycytidine; 3',5'-Cyclic CMP; 3-Hydroxypropanoate; Orotidine 5'-phosphate; Pseudouridine 5'-phosphate; (R)-3-Amino-2-methylpropanoate; dUDP; 3'-UMP; Carbamate; Pseudouridine; Methylmalonate; 2',3'-Cyclic CMP; 2',3'-Cyclic UMP; 5-Methylcytosine; 3-Ureidopropionate; 5-Hydroxymethyldeoxycytidylate; 5-Methylbarbiturate; 3'-CMP; P1,P4-Bis(5'-uridyl) tetraphosphate; 2'-Deoxy-5-hydroxymethylcytidine-5'-diphosphate; 2'-Deoxy-5-hydroxymethylcytidine-5'-triphosphate; 3-Oxo-3-ureidopropanoate; (Z)-3-Ureidoacrylate peracid; (Z)-3-Peroxyaminoacrylate; Aminoacrylate; Ureidoacrylate; 3-Oxo-3-ureidoisobutyrate; (R)-5,6-Dihydrothymine; (R)-3-Ureidoisobutyrate; 3',5'-Cyclic UMP

Modules complete in this genome:
  De novo pyrimidine biosynthesis, glutamine (+ PRPP) => UMP (M00051)
  Pyrimidine ribonucleotide biosynthesis, UMP => UDP/UTP,CDP/CTP (M00052)
  Deoxyribonucleotide biosynthesis, ADP/GDP/CDP/UDP => dATP/dGTP/dCTP/dUTP (M00053)
  Pyrimidine deoxyribonucleotide biosynthesis, UDP => dTTP (M00938)

Related pathways:
  Pentose phosphate pathway; Arginine biosynthesis; Alanine, aspartate and glutamate metabolism; Valine, leucine and isoleucine degradation; beta-Alanine metabolism
